L-proline degradation into L-glutamate in Streptomyces clavuligerus

Class: Amino-acid degradation. Proteins placed by automatic annotation (unreviewed entries).

Sub-pathway: L-glutamate from L-proline
Step 1 of 2: proline dehydrogenase (EC 1.5.5.2). Genes: SCLAV_4444 (B5H0P6)
  L-proline + a quinone = (S)-1-pyrroline-5-carboxylate + a quinol + H(+) [RHEA:23784]
Step 2 of 2: L-glutamate gamma-semialdehyde dehydrogenase (EC 1.2.1.88). Genes: rocA (SCLAV_4445, B5H0P5)
  L-glutamate 5-semialdehyde + NAD(+) + H2O = L-glutamate + NADH + 2 H(+) [RHEA:30235]
